Organism: Phyllostachys edulis
Source: MapMan bin assignment (PLAZA 5.0)

Genes assigned to this bin (2):
- PH02Gene02808
- PH02Gene29771

MapMan bin: Photosynthesis > photophosphorylation > photosystem II > photosynthetic acclimation > acclimation factor activities > acclimation factor (MPH2)
Identifier: 1.1.1.5.5.1
Parent bin: Photosynthesis > photophosphorylation > photosystem II > photosynthetic acclimation > acclimation factor activities
